Path2Models BMID000000140329: Synthesis and degradation of ketone bodies
Organism: Listeria welshimeri serovar 6b (strain ATCC 35897 / DSM 20650 / SLCC5334)
2 reactions and 2 genes.
The model assigns no subsystems; reactions are grouped by the KEGG pathway of their KEGG reaction, so a group may be only a fragment of its pathway. Arrows are two-way because the pipeline did not curate directions.

1. acetyl-CoA:acetoacetyl-CoA C-acetyltransferase (thioester-hydrolysing, carboxymethyl-forming), EC 2.3.3.10, 4.1.3.5
   H(+) + CoA + (3S)-3-hydroxy-3-methylglutaryl-CoA(5-) <-> acetoacetyl-CoA(4-) + H2O + acetyl-CoA(4-)  (intracellular)
   Genes: lwe1432

2. Acetyl-CoA:acetyl-CoA C-acetyltransferase, EC 2.3.1.16, 2.3.1.9
   CoA + acetoacetyl-CoA(4-) <-> 2 acetyl-CoA(4-)  (intracellular)
   Genes: lwe1431